A KEGG organism pathway
Organism: Candidatus Reidiella endopervernicosa (Prokaryotes > Bacteria > other Gammaproteobacteria > Reidiella)
The steps and any description are KEGG's general ones. This genome's genes are matched to them by orthology.

## Reaction sequence 1
1) L-Glutamine => Carbamoyl phosphate. 2 ATP + L-Glutamine + HCO3- + H2O <=> 2 ADP + Orthophosphate + L-Glutamate + Carbamoyl phosphate (R00575, EC 6.3.5.5). Catalysed by carbamoyl-phosphate synthase large subunit: carB (HUE57_09425); carbamoyl-phosphate synthase small subunit: carA (HUE57_09420).
2) Carbamoyl phosphate => N-Carbamoyl-L-aspartate. Carbamoyl phosphate + L-Aspartate <=> Orthophosphate + N-Carbamoyl-L-aspartate (R01397, EC 2.1.3.2). Catalysed by aspartate carbamoyltransferase catalytic subunit: HUE57_00290.
3) N-Carbamoyl-L-aspartate <=> (S)-Dihydroorotate. (S)-Dihydroorotate + H2O <=> N-Carbamoyl-L-aspartate (R01993, EC 3.5.2.3). Catalysed by dihydroorotase: HUE57_00295, pyrC (HUE57_15995).
4) (S)-Dihydroorotate <=> Orotate. (S)-Dihydroorotate + Fumarate <=> Orotate + Succinate (R01867, EC 1.3.98.1). Catalysed by dihydroorotate dehydrogenase (fumarate): HUE57_13135. Alternatively: (S)-Dihydroorotate + NAD+ <=> Orotate + H+ + NADH (R01869, EC 1.3.1.14). Catalysed by dihydroorotate dehydrogenase electron transfer subunit: HUE57_00300; dihydroorotate dehydrogenase (NAD+) catalytic subunit: HUE57_03425.
5) Orotate + 5-Phospho-alpha-D-ribose 1-diphosphate <=> Orotidine 5'-phosphate. Orotidine 5'-phosphate + Diphosphate <=> Orotate + 5-Phospho-alpha-D-ribose 1-diphosphate (R01870, EC 2.4.2.10). Catalysed by orotate phosphoribosyltransferase: pyrE (HUE57_05410).
6) Orotidine 5'-phosphate => UMP. Orotidine 5'-phosphate <=> UMP + CO2 (R00965, EC 4.1.1.23). Catalysed by orotidine-5'-phosphate decarboxylase: pyrF (HUE57_10495).

## Reaction sequence 2 (genes listed for only part of it)
1) UDP => dUDP. dUDP + Thioredoxin disulfide + H2O <=> Thioredoxin + UDP (R02018, EC 1.17.4.1). Catalysed by ribonucleoside-diphosphate reductase alpha chain: HUE57_05465.
2) dUDP <=> dUTP. Reaction R02331. No gene is listed for this step.
3) dUTP => dUMP. dUTP + H2O <=> dUMP + Diphosphate (R02100, EC 3.6.1.23). Catalysed by dUTP diphosphatase: dut (HUE57_05385).
4) dUMP => dTMP. dUMP + 5,10-Methylenetetrahydrofolate <=> Dihydrofolate + dTMP (R02101, EC 2.1.1.45). Catalysed by thymidylate synthase: HUE57_06180.
5) dTMP => dTDP. ATP + dTMP <=> ADP + dTDP (R02094, EC 2.7.4.9). Catalysed by dTMP kinase: HUE57_11930.
6) dTDP <=> dTTP. Reaction R02093. No gene is listed for this step.

## Reaction sequence 3 (genes listed for only part of it)
1) UMP <=> UDP. ATP + UMP <=> ADP + UDP (R00158, EC 2.7.4.22). Catalysed by uridylate kinase: pyrH (HUE57_12970).
2) UDP <=> UTP. Reaction R00156. No gene is listed for this step.
3) UTP => CTP. ATP + UTP + Ammonia <=> ADP + Orthophosphate + CTP (R00571, EC 6.3.4.2). Catalysed by CTP synthase: HUE57_12890. Alternatively: ATP + UTP + L-Glutamine + H2O <=> ADP + Orthophosphate + CTP + L-Glutamate (R00573, EC 6.3.4.2). Catalysed by CTP synthase: HUE57_12890.
4) CTP <=> CDP. Reaction R00570. No gene is listed for this step.

## Further reactions
  3-Oxopropanoate => 3-Hydroxypropanoate. 3-Hydroxypropanoate + NADP+ <=> 3-Oxopropanoate + NADPH + H+ (R09289, EC 1.1.1.-). Catalysed by 3-hydroxypropanoate dehydrogenase: HUE57_17945.
  Uracil => UMP. UMP + Diphosphate <=> Uracil + 5-Phospho-alpha-D-ribose 1-diphosphate (R00966, EC 2.4.2.9). Catalysed by pyrimidine operon attenuation protein / uracil phosphoribosyltransferase: pyrR (HUE57_00285).
  UMP => Uridine. UMP + H2O <=> Uridine + Orthophosphate (R00963, EC 3.1.3.5). Catalysed by 5'/3'-nucleotidase: surE (HUE57_12840).
  Uridine <=> Uracil. Uridine + Orthophosphate <=> Uracil + alpha-D-Ribose 1-phosphate (R01876, EC 2.4.2.2). Catalysed by purine/pyrimidine-nucleoside phosphorylase: HUE57_00660.
  dUMP => dUDP. ATP + dUMP <=> ADP + dUDP (R02098, EC 2.7.4.9). Catalysed by dTMP kinase: HUE57_11930.
  dUMP => Deoxyuridine. dUMP + H2O <=> Deoxyuridine + Orthophosphate (R02102, EC 3.1.3.5). Catalysed by 5'/3'-nucleotidase: surE.
  dTMP => Thymidine. dTMP + H2O <=> Thymidine + Orthophosphate (R01569, EC 3.1.3.5). Catalysed by 5'/3'-nucleotidase: surE.
  Thymidine <=> Thymine + 2-Deoxy-D-ribose 1-phosphate. Thymidine + Orthophosphate <=> Thymine + 2-Deoxy-D-ribose 1-phosphate (R01570, EC 2.4.2.2). Catalysed by purine/pyrimidine-nucleoside phosphorylase: HUE57_00660.
  dTTP => dTMP. dTTP + H2O <=> dTMP + Diphosphate (R11323, EC 3.6.1.-). Catalysed by nucleoside triphosphate pyrophosphatase: maf (HUE57_07465).
  UTP => UMP. UTP + H2O <=> UMP + Diphosphate (R00662, EC 3.6.1.-). Catalysed by nucleoside triphosphate pyrophosphatase: maf.
  CTP => CMP. CTP + H2O <=> CMP + Diphosphate (R00515, EC 3.6.1.-). Catalysed by nucleoside triphosphate pyrophosphatase: maf.
  Cytosine <=> Cytidine. Cytidine + Orthophosphate <=> Cytosine + alpha-D-Ribose 1-phosphate (R02296, EC 2.4.2.2). Catalysed by purine/pyrimidine-nucleoside phosphorylase: HUE57_00660.
  CMP => Cytidine. CMP + H2O <=> Cytidine + Orthophosphate (R00511, EC 3.1.3.5). Catalysed by 5'/3'-nucleotidase: surE.
  CMP <=> CDP. ATP + CMP <=> ADP + CDP (R00512, EC 2.7.4.25). Catalysed by CMP/dCMP kinase: cmk (HUE57_10470).
  CDP => dCDP. dCDP + Thioredoxin disulfide + H2O <=> Thioredoxin + CDP (R02024, EC 1.17.4.1). Catalysed by ribonucleoside-diphosphate reductase alpha chain: HUE57_05465.
  dCMP => Deoxycytidine. dCMP + H2O <=> Deoxycytidine + Orthophosphate (R01664, EC 3.1.3.5). Catalysed by 5'/3'-nucleotidase: surE.
  dCMP <=> dCDP. ATP + dCMP <=> ADP + dCDP (R01665, EC 2.7.4.25). Catalysed by CMP/dCMP kinase: cmk.
  dCTP => dUTP. dCTP + H2O <=> dUTP + Ammonia (R02325, EC 3.5.4.13). Catalysed by dCTP deaminase: HUE57_15740.
  3'-UMP => Uridine. 3'-UMP + H2O <=> Uridine + Orthophosphate (R01877, EC 3.1.3.6). Catalysed by 5'/3'-nucleotidase: surE.
  3'-CMP => Cytidine. 3'-CMP + H2O <=> Cytidine + Orthophosphate (R02370, EC 3.1.3.6). Catalysed by 5'/3'-nucleotidase: surE.

This pathway is Pyrimidine metabolism - Candidatus Reidiella endopervernicosa.
KEGG pathway rev00240
Class: Metabolism > Nucleotide metabolism
